Organism: Rattus norvegicus (translated from human by orthology)

Regulation collected from pathway and interaction resources:
Ppara (Peroxisome proliferator-activated receptor alpha) induces transcription of [this gene product] [ARACNe-GTEx, ExTRI, NTNU.Curated, TFactS, DoRothEA confidence A; PMID 14523052]

Target: Pank1
Identifier: A0A8I5ZUU2